A KEGG organism pathway
Organism: Candidatus Kaistella beijingensis (Prokaryotes > Bacteria > Bacteroidota > Kaistella)
The steps and any description are KEGG's general ones. This genome's genes are matched to them by orthology.

Reaction sequence 1:
Step 1: 5-Phospho-alpha-D-ribose 1-diphosphate + L-Glutamine => 5-Phosphoribosylamine. 5-Phosphoribosylamine + Diphosphate + L-Glutamate <=> L-Glutamine + 5-Phospho-alpha-D-ribose 1-diphosphate + H2O (R01072, EC 2.4.2.14). Catalysed by amidophosphoribosyltransferase: J4771_03700.
Step 2: 5-Phosphoribosylamine => 5'-Phosphoribosylglycinamide. ATP + 5-Phosphoribosylamine + Glycine <=> ADP + Orthophosphate + 5'-Phosphoribosylglycinamide (R04144, EC 6.3.4.13). Catalysed by phosphoribosylamine---glycine ligase: purD (J4771_00105).
Step 3: 5'-Phosphoribosylglycinamide => 5'-Phosphoribosyl-N-formylglycinamide. 10-Formyltetrahydrofolate + 5'-Phosphoribosylglycinamide <=> Tetrahydrofolate + 5'-Phosphoribosyl-N-formylglycinamide (R04325, EC 2.1.2.2). Catalysed by phosphoribosylglycinamide formyltransferase 1: purN (J4771_00090).
Step 4: 5'-Phosphoribosyl-N-formylglycinamide => 2-(Formamido)-N1-(5'-phosphoribosyl)acetamidine. ATP + 5'-Phosphoribosyl-N-formylglycinamide + L-Glutamine + H2O <=> ADP + Orthophosphate + 2-(Formamido)-N1-(5'-phosphoribosyl)acetamidine + L-Glutamate (R04463, EC 6.3.5.3). Catalysed by phosphoribosylformylglycinamidine synthase: J4771_03720.
Step 5: 2-(Formamido)-N1-(5'-phosphoribosyl)acetamidine => Aminoimidazole ribotide. ATP + 2-(Formamido)-N1-(5'-phosphoribosyl)acetamidine <=> ADP + Orthophosphate + Aminoimidazole ribotide (R04208, EC 6.3.3.1). Catalysed by phosphoribosylformylglycinamidine cyclo-ligase: J4771_00085.
Step 6: Aminoimidazole ribotide => 5-Carboxyamino-1-(5-phospho-D-ribosyl)imidazole. ATP + Aminoimidazole ribotide + HCO3- <=> ADP + Orthophosphate + 5-Carboxyamino-1-(5-phospho-D-ribosyl)imidazole (R07404, EC 6.3.4.18). Catalysed by 5-(carboxyamino)imidazole ribonucleotide synthase: J4771_12205.
Step 7: 5-Carboxyamino-1-(5-phospho-D-ribosyl)imidazole <=> 1-(5-Phospho-D-ribosyl)-5-amino-4-imidazolecarboxylate (R07405, EC 5.4.99.18). Catalysed by 5-(carboxyamino)imidazole ribonucleotide mutase: purE (J4771_12190).
Step 8: 1-(5-Phospho-D-ribosyl)-5-amino-4-imidazolecarboxylate <=> 1-(5'-Phosphoribosyl)-5-amino-4-(N-succinocarboxamide)-imidazole. ATP + 1-(5-Phospho-D-ribosyl)-5-amino-4-imidazolecarboxylate + L-Aspartate <=> ADP + Orthophosphate + 1-(5'-Phosphoribosyl)-5-amino-4-(N-succinocarboxamide)-imidazole (R04591, EC 6.3.2.6). Catalysed by phosphoribosylaminoimidazole-succinocarboxamide synthase: J4771_03705.
Step 9: 1-(5'-Phosphoribosyl)-5-amino-4-(N-succinocarboxamide)-imidazole <=> 1-(5'-Phosphoribosyl)-5-amino-4-imidazolecarboxamide. 1-(5'-Phosphoribosyl)-5-amino-4-(N-succinocarboxamide)-imidazole <=> Fumarate + 1-(5'-Phosphoribosyl)-5-amino-4-imidazolecarboxamide (R04559, EC 4.3.2.2). Catalysed by adenylosuccinate lyase: J4771_03725.
Step 10: 1-(5'-Phosphoribosyl)-5-amino-4-imidazolecarboxamide => 1-(5'-Phosphoribosyl)-5-formamido-4-imidazolecarboxamide. 10-Formyltetrahydrofolate + 1-(5'-Phosphoribosyl)-5-amino-4-imidazolecarboxamide <=> Tetrahydrofolate + 1-(5'-Phosphoribosyl)-5-formamido-4-imidazolecarboxamide (R04560, EC 2.1.2.3). Catalysed by phosphoribosylaminoimidazolecarboxamide formyltransferase / IMP cyclohydrolase: purH (J4771_00100).
Step 11: 1-(5'-Phosphoribosyl)-5-formamido-4-imidazolecarboxamide <=> IMP. IMP + H2O <=> 1-(5'-Phosphoribosyl)-5-formamido-4-imidazolecarboxamide (R01127, EC 3.5.4.10). Catalysed by phosphoribosylaminoimidazolecarboxamide formyltransferase / IMP cyclohydrolase: purH.

Reaction sequence 2:
Step 1: IMP => Xanthosine 5'-phosphate. IMP + NAD+ + H2O <=> Xanthosine 5'-phosphate + NADH + H+ (R01130, EC 1.1.1.205). Catalysed by IMP dehydrogenase: guaB (J4771_11365).
Step 2: Xanthosine 5'-phosphate => GMP. ATP + Xanthosine 5'-phosphate + Ammonia <=> AMP + Diphosphate + GMP (R01230, EC 6.3.5.2). Catalysed by GMP synthase (glutamine-hydrolysing): guaA (J4771_00110). Alternatively: ATP + Xanthosine 5'-phosphate + L-Glutamine + H2O <=> AMP + Diphosphate + GMP + L-Glutamate (R01231, EC 6.3.5.2). Catalysed by GMP synthase (glutamine-hydrolysing): guaA.
Step 3: GMP <=> GDP. ATP + GMP <=> ADP + GDP (R00332, EC 2.7.4.8). Catalysed by guanylate kinase: gmk (J4771_06645).
Step 4: GDP <=> GTP. ATP + GDP <=> ADP + GTP (R00330, EC 2.7.4.6). Catalysed by nucleoside-diphosphate kinase: J4771_02490.

Reaction sequence 3:
Step 1: IMP => N6-(1,2-Dicarboxyethyl)-AMP. GTP + IMP + L-Aspartate <=> GDP + Orthophosphate + N6-(1,2-Dicarboxyethyl)-AMP (R01135, EC 6.3.4.4). Catalysed by adenylosuccinate synthase: J4771_05235.
Step 2: N6-(1,2-Dicarboxyethyl)-AMP => AMP. N6-(1,2-Dicarboxyethyl)-AMP <=> Fumarate + AMP (R01083, EC 4.3.2.2). Catalysed by adenylosuccinate lyase: J4771_03725.
Step 3: AMP <=> ADP. ATP + AMP <=> 2 ADP (R00127, EC 2.7.4.3). Catalysed by adenylate kinase: J4771_05245.
Step 4: ADP <=> ATP. ATP + NDP <=> ADP + Nucleoside triphosphate (R00331, EC 2.7.4.6). Catalysed by nucleoside-diphosphate kinase: J4771_02490.

Reaction sequence 4:
Step 1: ADP => dADP. dADP + Thioredoxin disulfide + H2O <=> Thioredoxin + ADP (R02017, EC 1.17.4.1). Catalysed by ribonucleoside-diphosphate reductase alpha chain: J4771_11860; ribonucleoside-diphosphate reductase beta chain: J4771_11850.
Step 2: dADP <=> dATP. ATP + dADP <=> ADP + dATP (R01137, EC 2.7.4.6). Catalysed by nucleoside-diphosphate kinase: J4771_02490.
Step 3: New starting compound: GDP => dGDP. dGDP + Thioredoxin disulfide + H2O <=> GDP + Thioredoxin (R02019, EC 1.17.4.1). Catalysed by ribonucleoside-diphosphate reductase alpha chain: J4771_11860; ribonucleoside-diphosphate reductase beta chain: J4771_11850.
Step 4: dGDP <=> dGTP. ATP + dGDP <=> ADP + dGTP (R01857, EC 2.7.4.6). Catalysed by nucleoside-diphosphate kinase: J4771_02490.
Step 5: New starting compound: CDP => dCDP. dCDP + Thioredoxin disulfide + H2O <=> Thioredoxin + CDP (R02024, EC 1.17.4.1). Catalysed by ribonucleoside-diphosphate reductase alpha chain: J4771_11860; ribonucleoside-diphosphate reductase beta chain: J4771_11850.
Step 6: dCDP => dCTP. ATP + dCDP <=> ADP + dCTP (R02326, EC 2.7.4.6). Catalysed by nucleoside-diphosphate kinase: J4771_02490.
Step 7: New starting compound: UDP => dUDP. dUDP + Thioredoxin disulfide + H2O <=> Thioredoxin + UDP (R02018, EC 1.17.4.1). Catalysed by ribonucleoside-diphosphate reductase alpha chain: J4771_11860; ribonucleoside-diphosphate reductase beta chain: J4771_11850.
Step 8: dUDP => dUTP. ATP + dUDP <=> ADP + dUTP (R02331, EC 2.7.4.6). Catalysed by nucleoside-diphosphate kinase: J4771_02490.

Reaction sequence 5 (genes listed for only part of it):
Step 1: GMP => Guanosine. GMP + H2O <=> Guanosine + Orthophosphate (R01227, EC 3.1.3.5). Catalysed by 5'-nucleotidase: J4771_04295; 5'/3'-nucleotidase: surE (J4771_09065).
Step 2: Guanosine <=> Guanine. Guanosine + Orthophosphate <=> Guanine + alpha-D-Ribose 1-phosphate (R02147, EC 2.4.2.1). Catalysed by purine-nucleoside phosphorylase: J4771_11425; purine-nucleoside phosphorylase: deoD (J4771_10780).
Step 3: Guanine => Xanthine. Reaction R01676. No gene is listed for this step.
Step 4: Xanthine => Urate. Reaction R02103 or R02107. No gene is listed for this step.

Further reactions:
- IMP => Inosine. IMP + H2O <=> Inosine + Orthophosphate (R01126, EC 3.1.3.5). Catalysed by 5'-nucleotidase: J4771_04295; 5'/3'-nucleotidase: surE.
- AMP => Adenosine. AMP + H2O <=> Adenosine + Orthophosphate (R00183, EC 3.1.3.5). Catalysed by 5'-nucleotidase: J4771_04295; 5'/3'-nucleotidase: surE.
- Inosine <=> Hypoxanthine. Inosine + Orthophosphate <=> Hypoxanthine + alpha-D-Ribose 1-phosphate (R01863, EC 2.4.2.1). Catalysed by purine-nucleoside phosphorylase: J4771_11425; purine-nucleoside phosphorylase: deoD.
- 5-Hydroxyisourate => 5-Hydroxy-2-oxo-4-ureido-2,5-dihydro-1H-imidazole-5-carboxylate. 5-Hydroxyisourate + H2O <=> 5-Hydroxy-2-oxo-4-ureido-2,5-dihydro-1H-imidazole-5-carboxylate (R06601, EC 3.5.2.17). Catalysed by 5-hydroxyisourate hydrolase: uraH (J4771_01245).
- D-Ribose 5-phosphate => 5-Phospho-alpha-D-ribose 1-diphosphate. ATP + D-Ribose 5-phosphate <=> AMP + 5-Phospho-alpha-D-ribose 1-diphosphate (R01049, EC 2.7.6.1). Catalysed by ribose-phosphate pyrophosphokinase: J4771_09210.
- 1-(5'-Phosphoribosyl)-5-amino-4-imidazolecarboxamide <=> 5-Amino-4-imidazolecarboxyamide. 1-(5'-Phosphoribosyl)-5-amino-4-imidazolecarboxamide + Diphosphate <=> 5-Amino-4-imidazolecarboxyamide + 5-Phospho-alpha-D-ribose 1-diphosphate (R04378, EC 2.4.2.7). Catalysed by adenine phosphoribosyltransferase: J4771_09875.
- Hypoxanthine => IMP. IMP + Diphosphate <=> Hypoxanthine + 5-Phospho-alpha-D-ribose 1-diphosphate (R01132, EC 2.4.2.8). Catalysed by hypoxanthine phosphoribosyltransferase: J4771_05240.
- Adenine <=> Deoxyadenosine. Deoxyadenosine + Orthophosphate <=> Adenine + 2-Deoxy-D-ribose 1-phosphate (R02557, EC 2.4.2.1). Catalysed by purine-nucleoside phosphorylase: J4771_11425; purine-nucleoside phosphorylase: deoD.
- Deoxyadenosine => dAMP. ATP + Deoxyadenosine <=> ADP + dAMP (R02089, EC 2.7.1.76). Catalysed by deoxyadenosine/deoxycytidine kinase: J4771_05485.
- dAMP <=> dADP. ATP + dAMP <=> ADP + dADP (R01547, EC 2.7.4.3). Catalysed by adenylate kinase: J4771_05245.
- dAMP <=> Deoxyadenosine. dAMP + H2O <=> Deoxyadenosine + Orthophosphate (R02088, EC 3.1.3.5). Catalysed by 5'-nucleotidase: J4771_04295; 5'/3'-nucleotidase: surE.
- Deoxyinosine <=> Hypoxanthine. Deoxyinosine + Orthophosphate <=> Hypoxanthine + 2-Deoxy-D-ribose 1-phosphate (R02748, EC 2.4.2.1). Catalysed by purine-nucleoside phosphorylase: J4771_11425; purine-nucleoside phosphorylase: deoD.
- AMP <=> Adenine. AMP + Diphosphate <=> Adenine + 5-Phospho-alpha-D-ribose 1-diphosphate (R00190, EC 2.4.2.7). Catalysed by adenine phosphoribosyltransferase: J4771_09875.
- Adenosine <=> Adenine. Adenosine + Orthophosphate <=> Adenine + alpha-D-Ribose 1-phosphate (R01561, EC 2.4.2.1). Catalysed by purine-nucleoside phosphorylase: J4771_11425; purine-nucleoside phosphorylase: deoD.
- Xanthine => Xanthosine 5'-phosphate. Xanthosine 5'-phosphate + Diphosphate <=> Xanthine + 5-Phospho-alpha-D-ribose 1-diphosphate (R02142, EC 2.4.2.8). Catalysed by hypoxanthine phosphoribosyltransferase: J4771_05240.
- Xanthosine 5'-phosphate => Xanthosine. Xanthosine 5'-phosphate + H2O <=> Xanthosine + Orthophosphate (R02719, EC 3.1.3.5). Catalysed by 5'-nucleotidase: J4771_04295; 5'/3'-nucleotidase: surE.
- Xanthosine <=> Xanthine. Xanthosine + Orthophosphate <=> Xanthine + alpha-D-Ribose 1-phosphate (R02297, EC 2.4.2.1). Catalysed by purine-nucleoside phosphorylase: J4771_11425; purine-nucleoside phosphorylase: deoD.
- GMP => IMP. IMP + Ammonia + NADP+ <=> GMP + NADPH + H+ (R01134, EC 1.7.1.7). Catalysed by GMP reductase: guaC (J4771_09070).
- Guanine => GMP. GMP + Diphosphate <=> Guanine + 5-Phospho-alpha-D-ribose 1-diphosphate (R01229, EC 2.4.2.8). Catalysed by hypoxanthine phosphoribosyltransferase: J4771_05240.
- dGTP => dGMP. dGTP + H2O <=> dGMP + Diphosphate (R01855, EC 3.6.1.-). Catalysed by XTP/dITP diphosphohydrolase: rdgB (J4771_04025).
- dGMP <=> Deoxyguanosine. dGMP + H2O <=> Deoxyguanosine + Orthophosphate (R01968, EC 3.1.3.5). Catalysed by 5'-nucleotidase: J4771_04295; 5'/3'-nucleotidase: surE.
- dGMP <=> dGDP. ATP + dGMP <=> ADP + dGDP (R02090, EC 2.7.4.8). Catalysed by guanylate kinase: gmk.
- N6-Succino-2-amino-2'-deoxyadenylate => dZMP. N6-Succino-2-amino-2'-deoxyadenylate <=> dZMP + Fumarate (R12851, EC 4.3.2.2). Catalysed by adenylosuccinate lyase: J4771_03725.
- dZMP => dZDP. dZMP + ATP <=> dZDP + ADP (R12852, EC 2.7.4.8). Catalysed by guanylate kinase: gmk.
- dZDP => dZTP. dZDP + ATP <=> dZTP + ADP (R12853, EC 2.7.4.6). Catalysed by nucleoside-diphosphate kinase: J4771_02490.
- Deoxyguanosine <=> Guanine. Deoxyguanosine + Orthophosphate <=> Guanine + 2-Deoxy-D-ribose 1-phosphate (R01969, EC 2.4.2.1). Catalysed by purine-nucleoside phosphorylase: J4771_11425; purine-nucleoside phosphorylase: deoD.
- dGTP => Deoxyguanosine. dGTP + H2O <=> Deoxyguanosine + Triphosphate (R01856, EC 3.1.5.1). Catalysed by dGTPase: J4771_00700.
- GTP => Guanosine 3'-diphosphate 5'-triphosphate. ATP + GTP <=> AMP + Guanosine 3'-diphosphate 5'-triphosphate (R00429, EC 2.7.6.5). Catalysed by GTP diphosphokinase / guanosine-3',5'-bis(diphosphate) 3'-diphosphatase: J4771_05520.
- Guanosine 3'-diphosphate 5'-triphosphate <=> Guanosine 3',5'-bis(diphosphate). Guanosine 3'-diphosphate 5'-triphosphate + H2O <=> Guanosine 3',5'-bis(diphosphate) + Orthophosphate (R03409, EC 3.6.1.11, 3.6.1.40). Catalysed by exopolyphosphatase / guanosine-5'-triphosphate,3'-diphosphate pyrophosphatase: J4771_05615.
- Guanosine 3',5'-bis(diphosphate) <=> GDP. Guanosine 3',5'-bis(diphosphate) + H2O <=> GDP + Diphosphate (R00336, EC 3.1.7.2). Catalysed by GTP diphosphokinase / guanosine-3',5'-bis(diphosphate) 3'-diphosphatase: J4771_05520.
- IDP <=> ITP. ATP + IDP <=> ADP + ITP (R00722, EC 2.7.4.6). Catalysed by nucleoside-diphosphate kinase: J4771_02490.
- ITP => IMP. ITP + H2O <=> IMP + Diphosphate (R00720, EC 3.6.1.66). Catalysed by XTP/dITP diphosphohydrolase: rdgB.
- alpha-D-Ribose 1-phosphate <=> D-Ribose 5-phosphate (R01057, EC 5.4.2.2). Catalysed by phosphoglucomutase: J4771_00415.
- XTP => Xanthosine 5'-phosphate. XTP + H2O <=> Xanthosine 5'-phosphate + Diphosphate (R02720, EC 3.6.1.66). Catalysed by XTP/dITP diphosphohydrolase: rdgB.
- dIDP <=> dITP. ATP + dIDP <=> ADP + dITP (R03530, EC 2.7.4.6). Catalysed by nucleoside-diphosphate kinase: J4771_02490.
- dITP => 2'-Deoxyinosine 5'-phosphate. dITP + H2O <=> 2'-Deoxyinosine 5'-phosphate + Diphosphate (R03531, EC 3.6.1.66). Catalysed by XTP/dITP diphosphohydrolase: rdgB.
- 3'-AMP => Adenosine. 3'-AMP + H2O <=> Adenosine + Orthophosphate (R01562, EC 3.1.3.6). Catalysed by 5'/3'-nucleotidase: surE.
- Guanosine 3'-phosphate => Guanosine. Guanosine 3'-phosphate + H2O <=> Guanosine + Orthophosphate (R02148, EC 3.1.3.6). Catalysed by 5'/3'-nucleotidase: surE.

This pathway is Purine metabolism - Candidatus Kaistella beijingensis.
KEGG pathway kbe00230
Class: Metabolism > Nucleotide metabolism

Modules complete in this genome:
- De novo purine biosynthesis, PRPP + glutamine => IMP (M00048)
- Adenine ribonucleotide biosynthesis, IMP => ADP,ATP (M00049)
- Guanine ribonucleotide biosynthesis, IMP => GDP,GTP (M00050)
- Deoxyribonucleotide biosynthesis, ADP/GDP/CDP/UDP => dATP/dGTP/dCTP/dUTP (M00053)
- PRPP biosynthesis, ribose-5P => PRPP (M00005)
